Pathway: Mycolic acid biosynthesis - Rhizobium binxianense
KEGG pathway rbin00074
Organism: Rhizobium binxianense (Prokaryotes > Bacteria > Alphaproteobacteria > Rhizobium)
Genes are placed on KEGG's reference pathway by orthology. The organism may not use every step.
Class: Metabolism > Lipid metabolism

Mycolic acids are alpha-alkyl, beta-hydroxy long-chain fatty acids, which are essential components of the cell walls of mycobacteria and related bacteria such as Nocardia and Rhodococcus. The structures of mycolic acids are composed of a meromycolic chain and an alpha-branch. Functional groups and carbon chain lengths vary depending on the genus, species and strain levels of bacteria. Corynebacteria also synthesize mycolic acids, called corynomycolic acids, which are shorter and less modified than mycobacterial mycolic acids. In mycobacteria, the biosynthetic pathway starts with de novo synthesis and elongation of fatty acids by FAS I and FAS II, respectively. FAS II products undergo further elongation, desaturation and modification to produce meromycolic acids, while carboxylation of very-long-chain acyl-CoA further elongated by FAS I yields carboxyacyl-CoA (alpha-branch). Mycolic beta-ketoester formed by condensation of the activated meromycolic chain and the carboxylated acyl chain, upon reduction, leads to the mature mycolate, TMM (trehalose monomycolate). Mycolyltransferase (Ag85) then catalyzes the transfer of a mycolate from TMM to the cell wall arabinogalactan and to other TMMs to form mAGP and TDM (trehalose dimycolate), respectively.

Reactions:
  Malonyl-CoA + Acyl-carrier protein => Malonyl-[acyl-carrier protein]. Malonyl-CoA + Acyl-carrier protein <=> CoA + Malonyl-[acyl-carrier protein] (R01626, EC 2.3.1.39). Catalysed by [acyl-carrier-protein] S-malonyltransferase: fabD (PO860_05450).
  Apo-[acyl-carrier protein] => Acyl-carrier protein. CoA + Apo-[acyl-carrier protein] <=> Adenosine 3',5'-bisphosphate + Acyl-carrier protein (R01625, EC 2.7.8.7). Catalysed by holo-[acyl-carrier protein] synthase: acpS (PO860_05185).

Other genes on the map:
  PO860_05460: acyl carrier protein [K02078]
